MapMan bin: RNA processing > pre-mRNA splicing > U2-type-intron-specific major spliceosome > U2 small nuclear ribonucleoprotein particle (snRNP) > protein factor (U2A)
Species: Cardamine hirsuta
Database: MapMan bin assignment (PLAZA 5.0)
Identifier: 16.2.1.2.1
Parent bin: RNA processing > pre-mRNA splicing > U2-type-intron-specific major spliceosome > U2 small nuclear ribonucleoprotein particle (snRNP)

Genes assigned to this bin (1):
- CARHR009720
